L-asparagine biosynthesis in Morganella morganii subsp. morganii KT

Class: Amino-acid biosynthesis. Proteins placed by automatic annotation (unreviewed entries).

Sub-pathway: L-asparagine from L-aspartate (ammonia route)
Step 1 of 1: aspartate--ammonia ligase (EC 6.3.1.1). Genes: asnA (MU9_462, M1SB67)
  L-aspartate + NH4(+) + ATP = L-asparagine + AMP + diphosphate + H(+) [RHEA:11372]
